Lipoprotein biosynthesis (diacylglyceryl transfer) in Geomesophilobacter sediminis

Class: Protein modification. Proteins placed by automatic annotation (unreviewed entries).

Member: phosphatidylglycerol--prolipoprotein diacylglyceryl transferase (EC 2.5.1.145). Genes: lgt (JFN93_22425, A0A8J7SAH4)
  L-cysteinyl-[prolipoprotein] + a 1,2-diacyl-sn-glycero-3-phospho-(1'-sn-glycerol) = an S-1,2-diacyl-sn-glyceryl-L-cysteinyl-[prolipoprotein] + sn-glycerol 1-phosphate + H(+) [RHEA:56712]
